One subsystem of 1348632.3 (emmamglass/ProbioticsAndWomensHealth), a genome-scale metabolic model of Pseudolactococcus plantarum NBRC 100936: 10 reactions and 16 genes.
The model file names no subsystems; reactions are grouped by the subsystem or pathway that their identifiers have in BiGG, VMH, KEGG or MetaCyc, so a group may be only a fragment of its pathway.
The model names genes by KEGG entries, such as eha:Ethha_0637. These are probably homologs, not this organism's own genes.

reaction | equation | compartment | EC | gene rule | PMID
5-Amino-6-(5-Phosphoribitylamino)Uracil:Nadp+ 1'-Oxidoreductase | 5-Amino-6--5-phosphoribitylaminouracil + NADP <-> NADPH + H+ + 5-Amino-6--5-phosphoribosylaminouracil | cytosol | 1.1.1.193 | eha:Ethha_0637 or cpeg:CPELA_05210 | -
3,4-Dihydroxy-2-butanone 4-phosphate synthase | D-Ribulose5-phosphate -> 3-4-dihydroxy-2-butanone4-phosphate + Formate + H+ | cytosol | 4.1.99.12 | fpr:FP2_23950 | -
5-amino-6-(D-ribitylamino)uracil butanedionetransferase | 4--1-D-Ribitylamino-5-aminouracil + 3-4-dihydroxy-2-butanone4-phosphate -> 6-7-Dimethyl-8--1-D-ribityllumazine + 2 H2O + Phosphate + H+ | cytosol | 2.5.1.78 | acel:acsn021_07280 | -
6,7-Dimethyl-8-(1-D-ribityl)lumazine:6,7-dimethyl-8-(1-D-ribityl) | H+ + 2 6-7-Dimethyl-8--1-D-ribityllumazine -> Riboflavin + 4--1-D-Ribitylamino-5-aminouracil | cytosol | 2.5.1.9 | mvg:X874_12990 | -
ATP:riboflavin 5'-phosphotransferase | Riboflavin + ATP <-> ADP + FMN | cytosol | 2.7.1.26 | sbr:SY1_23010 or lpk:LACPI_1340 | -
ATP:FMN adenylyltransferase | ATP + FMN -> FAD + PPi | cytosol | 2.7.7.2 | sbr:SY1_23010 or lpk:LACPI_1340 | -
Fmn Hydrolase | H2O + FMN -> Phosphate + H+ + Riboflavin | cytosol | 3.1.3.-, 3.1.3.102, 3.1.3.2 | lfm:LF20184_08805 or ssah:HSISS4_00894 | -
GTP 7,8-8,9-dihydrolase (diphosphate-forming) | 3 H2O + GTP -> PPi + Formate + 3 H+ + 2,5-Diamino-6-(5'-phosphoribosylamino)-4-pyrimidineone | cytosol | 3.5.4.25 | fpr:FP2_23950 | -
2,5-Diamino-6-hydroxy-4-(5-phosphoribosylamino)-pyrimidine 2-aminohydrolase | 2,5-Diamino-6-(5'-phosphoribosylamino)-4-pyrimidineone + H2O + H+ -> 5-Amino-6--5-phosphoribosylaminouracil + NH3 | cytosol | 3.5.4.26 | eha:Ethha_0637 or cpeg:CPELA_05210 | -
5-amino-6-(5-phosphoribitylamino)uracil phosphatase | H2O + 5-Amino-6--5-phosphoribitylaminouracil -> 4--1-D-Ribitylamino-5-aminouracil + Phosphate | cytosol | 3.1.3.-, 3.1.3.104 | bthv:CQJ30_07105 or bsia:CWD84_19885 or lfm:LF20184_08805 or lpk:LACPI_1550 or vil:CFK37_10160 or ssah:HSISS4_00894 or vig:BKP57_09155 or vpn:A21D_00197 or bso:BSNT_06749 | -

Genes: eha:Ethha_0637, cpeg:CPELA_05210, fpr:FP2_23950, sbr:SY1_23010, lpk:LACPI_1340, bthv:CQJ30_07105, bsia:CWD84_19885, lfm:LF20184_08805, lpk:LACPI_1550, vil:CFK37_10160, ssah:HSISS4_00894, vig:BKP57_09155, vpn:A21D_00197, bso:BSNT_06749, acel:acsn021_07280, mvg:X874_12990

Subsystem: Riboflavin metabolism